One subsystem of AGORA2 Citrobacter koseri ATCC BAA 895, a genome-scale metabolic model of Citrobacter koseri ATCC BAA 895, version 2.01: 234 reactions and 34 genes (part 1 of 2).

1. 14-methyl-hexa-decanoyl-ACP[acyl-carrier-protein] transferase, EC 2.3.1.180
   14-methyl-hexa-decanoyl-ACP + CoA <=> acyl carrier protein + fa12coa,Anteiso-C17:0 CoA Anteisoheptadecanoyl-CoA  (cytosol)
   Genes: 6666666.58943.peg.761 or 6666666.58943.peg.1692 or 6666666.58943.peg.755 or 6666666.58943.peg.759

2. 2-methylbutanoyl-CoA[acyl-carrier-protein] transferase, EC 2.3.1.180
   2-methylbutanoyl-CoA(4-) + acyl carrier protein <=> 2-methylbutanoyl-ACP,2-methylbutyryl-ACP + CoA  (cytosol)
   Genes: 6666666.58943.peg.761 or 6666666.58943.peg.1692 or 6666666.58943.peg.755 or 6666666.58943.peg.759

3. 12-methyl-tetra-decanoyl-ACP[acyl-carrier-protein] transferase, EC 2.3.1.180
   12-methyl-tetra-decanoyl-ACP + CoA <=> acyl carrier protein + fa4coa,Anteiso-C15:0 CoA Anteisopentadecanoyl-CoA  (cytosol)
   Genes: 6666666.58943.peg.761 or 6666666.58943.peg.1692 or 6666666.58943.peg.755 or 6666666.58943.peg.759

4. 2-methylpropionyl-CoA[acyl-carrier-protein] transferase, EC 2.3.1.180
   acyl carrier protein + isobutyryl-CoA(4-) <=> 2-methylpropionyl-ACP,isobutyryl-ACP + CoA  (cytosol)
   Genes: 6666666.58943.peg.761 or 6666666.58943.peg.1692 or 6666666.58943.peg.755 or 6666666.58943.peg.759

5. 14-methyl-pentadecanoyl-ACP[acyl-carrier-protein] transferase, EC 2.3.1.180
   14-methyl-pentadecanoyl-ACP + CoA <=> acyl carrier protein + fa6coa,Iso-C16:0 CoA Isohexadecanoyl-CoA  (cytosol)
   Genes: 6666666.58943.peg.761 or 6666666.58943.peg.1692 or 6666666.58943.peg.755 or 6666666.58943.peg.759

6. 15-methyl-hexa-decanoyl-ACP[acyl-carrier-protein] transferase, EC 2.3.1.180
   15-methyl-hexa-decanoyl-ACP + CoA <=> acyl carrier protein + fa11coa, Iso-C17:0 CoA Isoheptadecanoyl-CoA  (cytosol)
   Genes: 6666666.58943.peg.761 or 6666666.58943.peg.1692 or 6666666.58943.peg.755 or 6666666.58943.peg.759

7. 13-methyl-tetra-decanoyl-ACP[acyl-carrier-protein] transferase, EC 2.3.1.180
   13-methyl-tetra-decanoyl-ACP + CoA <=> acyl carrier protein + fa3coa,Iso-C15:0 CoA Isopentadecanoyl-CoA  (cytosol)
   Genes: 6666666.58943.peg.761 or 6666666.58943.peg.1692 or 6666666.58943.peg.755 or 6666666.58943.peg.759

8. 12-methyl-tridecanoyl-ACP[acyl-carrier-protein] transferase, EC 2.3.1.180
   12-methyl-tridecanoyl-ACP + CoA <=> acyl carrier protein + fa1coa,Iso-C14:0 CoA Isotetradecanoyl-CoA  (cytosol)
   Genes: 6666666.58943.peg.761 or 6666666.58943.peg.1692 or 6666666.58943.peg.755 or 6666666.58943.peg.759

9. 3-methylbutanoyl-CoA[acyl-carrier-protein] transferase, EC 2.3.1.180
   acyl carrier protein + Isovaleryl-CoA <=> 3-methylbutanoyl-ACP,isovaleryl-ACP + CoA  (cytosol)
   Genes: 6666666.58943.peg.761 or 6666666.58943.peg.1692 or 6666666.58943.peg.755 or 6666666.58943.peg.759

10. hexadecanoyl-ACP[acyl-carrier-protein] transferase, EC 2.3.1.180
   CoA + Palmitoyl-ACP (n-C16:0ACP) <=> acyl carrier protein + Palmitoyl-CoA (n-C16:0CoA)  (cytosol)
   Genes: 6666666.58943.peg.761 or 6666666.58943.peg.1692 or 6666666.58943.peg.755 or 6666666.58943.peg.759

11. stearyl-ACP[acyl-carrier-protein] transferase, EC 2.3.1.180
   CoA + Octadecanoyl-ACP (n-C18:0ACP) <=> acyl carrier protein + Stearoyl-CoA (n-C18:0CoA)  (cytosol)
   Genes: 6666666.58943.peg.761 or 6666666.58943.peg.1692 or 6666666.58943.peg.755 or 6666666.58943.peg.759

12. tetradecanoyl-ACP[acyl-carrier-protein] transferase, EC 2.3.1.180
   CoA + Myristoyl-ACP (n-C14:0ACP) <=> acyl carrier protein + Tetradecanoyl-CoA (n-C14:0CoA)  (cytosol)
   Genes: 6666666.58943.peg.761 or 6666666.58943.peg.1692 or 6666666.58943.peg.755 or 6666666.58943.peg.759

13. myristoyl-1-acylglycerol-3-phosphate O-acyltransferase, EC 2.3.1.51
   1-tetradecanoyl-sn-glycerol 3-phosphate + Tetradecanoyl-CoA (n-C14:0CoA) => CoA + 1,2-ditetradecanoyl-sn-glycerol 3-phosphate  (cytosol)
   Genes: 6666666.58943.peg.3798 or 6666666.58943.peg.2717

14. CDP-diacylglycerol synthetase (n-C14:0), EC 2.7.7.41
   CTP + H+ + 1,2-ditetradecanoyl-sn-glycerol 3-phosphate => CDP-1,2-ditetradecanoylglycerol + Diphosphate  (cytosol)
   Genes: 6666666.58943.peg.2749

15. CDP-Diacylglycerol pyrophostatase (n-C14:0), EC 3.6.1.26
   CDP-1,2-ditetradecanoylglycerol + H2O => CMP + 2 H+ + 1,2-ditetradecanoyl-sn-glycerol 3-phosphate  (cytosol)
   Genes: 6666666.58943.peg.2654

16. Phospholipase A1 (phosphatidate, n-C14:0), EC 3.1.1.32
   H2O + 1,2-ditetradecanoyl-sn-glycerol 3-phosphate => 2-tetradecanoyl-sn-glycerol 3-phosphate + tetradecanoate (n-C14:0)  (cytosol)
   Genes: 6666666.58943.peg.136

17. Lysophospholipase L2 (2-acylglycerophosphotidate, n-C14:0), EC 3.1.1.5
   2-tetradecanoyl-sn-glycerol 3-phosphate + H2O => Glycerol 3-phosphate + 2 H+ + tetradecanoate (n-C14:0)  (cytosol)
   Genes: 6666666.58943.peg.140

18. glycerol-3-phosphate acyltransferase (C12:0), EC 2.3.1.15
   Dodecanoyl-ACP (n-C12:0ACP) + Glycerol 3-phosphate => 1-acyl-sn-glycerol 3-phosphate(2-) + acyl carrier protein  (cytosol)
   Genes: (6666666.58943.peg.3833 and 6666666.58943.peg.1694) or 6666666.58943.peg.3350

19. 1-tetradecanoyl-sn-glycerol 3-phosphate O-acyltransferase (n-C12:0), EC 2.3.1.51
   1-acyl-sn-glycerol 3-phosphate(2-) + Dodecanoyl-ACP (n-C12:0ACP) => acyl carrier protein + 1,2-didodecanoyl-sn-glycerol 3-phosphate  (cytosol)
   Genes: 6666666.58943.peg.3798 or 6666666.58943.peg.2717

20. CDP-diacylglycerol synthetase (n-C12:0), EC 2.7.7.41
   CTP + H+ + 1,2-didodecanoyl-sn-glycerol 3-phosphate => CDP-1,2-didodecanoylglycerol + Diphosphate  (cytosol)
   Genes: 6666666.58943.peg.2749

21. CDP-Diacylglycerol pyrophostatase (n-C12:0), EC 3.6.1.26
   CDP-1,2-didodecanoylglycerol + H2O => CMP + 2 H+ + 1,2-didodecanoyl-sn-glycerol 3-phosphate  (cytosol)
   Genes: 6666666.58943.peg.2654

22. Phospholipase A1 (phosphatidate, n-C12:0), EC 3.1.1.32
   H2O + 1,2-didodecanoyl-sn-glycerol 3-phosphate => 2-dodecanoyl-sn-glycerol 3-phosphate + laurate  (cytosol)
   Genes: 6666666.58943.peg.136

23. Lysophospholipase L2 (2-acylglycerophosphotidate, n-C12:0), EC 3.1.1.5
   2-dodecanoyl-sn-glycerol 3-phosphate + H2O => laurate + Glycerol 3-phosphate + 2 H+  (cytosol)
   Genes: 6666666.58943.peg.140

24. glycerol-3-phosphate acyltransferase (C14:0), EC 2.3.1.15
   Glycerol 3-phosphate + Myristoyl-ACP (n-C14:0ACP) => 1-tetradecanoyl-sn-glycerol 3-phosphate + acyl carrier protein  (cytosol)
   Genes: (6666666.58943.peg.3833 and 6666666.58943.peg.1694) or 6666666.58943.peg.3350

25. 1-tetradecanoyl-sn-glycerol 3-phosphate O-acyltransferase (n-C14:0), EC 2.3.1.51
   1-tetradecanoyl-sn-glycerol 3-phosphate + Myristoyl-ACP (n-C14:0ACP) => acyl carrier protein + 1,2-ditetradecanoyl-sn-glycerol 3-phosphate  (cytosol)
   Genes: 6666666.58943.peg.3798 or 6666666.58943.peg.2717

26. Phospholipase A2 (phosphatidate, n-C14:0), EC 3.1.1.4
   H2O + 1,2-ditetradecanoyl-sn-glycerol 3-phosphate => 1-tetradecanoyl-sn-glycerol 3-phosphate + H+ + tetradecanoate (n-C14:0)  (cytosol)
   Genes: 6666666.58943.peg.136

27. Lysophospholipase L1 (2-acylglycerophosphotidate, n-C14:0), EC 3.1.1.5
   1-tetradecanoyl-sn-glycerol 3-phosphate + H2O => Glycerol 3-phosphate + H+ + tetradecanoate (n-C14:0)  (cytosol)
   Genes: 6666666.58943.peg.140

28. glycerol-3-phosphate acyltransferase (C14:1), EC 2.3.1.15
   Glycerol 3-phosphate + cis-tetradec-7-enoyl-[acyl-carrier protein] (n-C14:1) => 1-tetradec-7-enoyl-sn-glycerol 3-phosphate + acyl carrier protein  (cytosol)
   Genes: (6666666.58943.peg.3833 and 6666666.58943.peg.1694) or 6666666.58943.peg.3350

29. 1-tetradec-7-enoyl-sn-glycerol 3-phosphate O-acyltransferase (n-C14:1), EC 2.3.1.51
   1-tetradec-7-enoyl-sn-glycerol 3-phosphate + cis-tetradec-7-enoyl-[acyl-carrier protein] (n-C14:1) => acyl carrier protein + 1,2-ditetradec-7-enoyl-sn-glycerol 3-phosphate  (cytosol)
   Genes: 6666666.58943.peg.3798 or 6666666.58943.peg.2717

30. CDP-diacylglycerol synthetase (n-C14:1), EC 2.7.7.41
   CTP + H+ + 1,2-ditetradec-7-enoyl-sn-glycerol 3-phosphate => CDP-1,2-ditetradec-7-enoylglycerol + Diphosphate  (cytosol)
   Genes: 6666666.58943.peg.2749

31. CDP-Diacylglycerol pyrophostatase (n-C14:1), EC 3.6.1.26
   CDP-1,2-ditetradec-7-enoylglycerol + H2O => CMP + 2 H+ + 1,2-ditetradec-7-enoyl-sn-glycerol 3-phosphate  (cytosol)
   Genes: 6666666.58943.peg.2654

32. Phospholipase A1 (phosphatidate, n-C14:1), EC 3.1.1.32
   H2O + 1,2-ditetradec-7-enoyl-sn-glycerol 3-phosphate => 2-tetradec-7-enoyl-sn-glycerol 3-phosphate + tetradecenoate (n-C14:1)  (cytosol)
   Genes: 6666666.58943.peg.136

33. Lysophospholipase L2 (2-acylglycerophosphotidate, n-C14:1), EC 3.1.1.5
   2-tetradec-7-enoyl-sn-glycerol 3-phosphate + H2O => Glycerol 3-phosphate + 2 H+ + tetradecenoate (n-C14:1)  (cytosol)
   Genes: 6666666.58943.peg.140

34. glycerol-3-phosphate acyltransferase (C16:0), EC 2.3.1.15
   Glycerol 3-phosphate + Palmitoyl-ACP (n-C16:0ACP) => 1-hexadecanoyl-sn-glycerol 3-phosphate + acyl carrier protein  (cytosol)
   Genes: (6666666.58943.peg.3833 and 6666666.58943.peg.1694) or 6666666.58943.peg.3350

35. palmitoyl-1-acylglycerol-3-phosphate O-acyltransferase, EC 2.3.1.51
   1-hexadecanoyl-sn-glycerol 3-phosphate + Palmitoyl-CoA (n-C16:0CoA) => CoA + 1,2-dihexadecanoyl-sn-glycerol 3-phosphate  (cytosol)
   Genes: 6666666.58943.peg.3798 or 6666666.58943.peg.2717

36. CDP-diacylglycerol synthetase (n-C16:0), EC 2.7.7.41
   CTP + H+ + 1,2-dihexadecanoyl-sn-glycerol 3-phosphate => CDP-1,2-dihexadecanoylglycerol + Diphosphate  (cytosol)
   Genes: 6666666.58943.peg.2749

37. CDP-Diacylglycerol pyrophostatase (n-C16:0), EC 3.6.1.26
   CDP-1,2-dihexadecanoylglycerol + H2O => CMP + 2 H+ + 1,2-dihexadecanoyl-sn-glycerol 3-phosphate  (cytosol)
   Genes: 6666666.58943.peg.2654

38. Phospholipase A1 (phosphatidate, n-C16:0), EC 3.1.1.32
   H2O + 1,2-dihexadecanoyl-sn-glycerol 3-phosphate => 2-hexadecanoyl-sn-glycerol 3-phosphate + Hexadecanoate (n-C16:0)  (cytosol)
   Genes: 6666666.58943.peg.136

39. Lysophospholipase L2 (2-acylglycerophosphotidate, n-C16:0), EC 3.1.1.5
   2-hexadecanoyl-sn-glycerol 3-phosphate + H2O => Glycerol 3-phosphate + 2 H+ + Hexadecanoate (n-C16:0)  (cytosol)
   Genes: 6666666.58943.peg.140

40. glycerol-3-phosphate acyltransferase (C16:1), EC 2.3.1.15
   Glycerol 3-phosphate + cis-hexadec-9-enoyl-[acyl-carrier protein] (n-C16:1) => 1-hexadec-9-enoyl-sn-glycerol 3-phosphate + acyl carrier protein  (cytosol)
   Genes: (6666666.58943.peg.3833 and 6666666.58943.peg.1694) or 6666666.58943.peg.3350

41. 1-hexadec-7-enoyl-sn-glycerol 3-phosphate O-acyltransferase (n-C16:1), EC 2.3.1.51
   1-hexadec-9-enoyl-sn-glycerol 3-phosphate + cis-hexadec-9-enoyl-[acyl-carrier protein] (n-C16:1) => acyl carrier protein + 1,2-dihexadec-9-enoyl-sn-glycerol 3-phosphate  (cytosol)
   Genes: 6666666.58943.peg.3798 or 6666666.58943.peg.2717

42. CDP-diacylglycerol synthetase (n-C16:1), EC 2.7.7.41
   CTP + H+ + 1,2-dihexadec-9-enoyl-sn-glycerol 3-phosphate => CDP-1,2-dihexadec-9-enoylglycerol + Diphosphate  (cytosol)
   Genes: 6666666.58943.peg.2749

43. CDP-Diacylglycerol pyrophostatase (n-C16:1), EC 3.6.1.26
   CDP-1,2-dihexadec-9-enoylglycerol + H2O => CMP + 2 H+ + 1,2-dihexadec-9-enoyl-sn-glycerol 3-phosphate  (cytosol)
   Genes: 6666666.58943.peg.2654

44. Phospholipase A1 (phosphatidate, n-C16:1), EC 3.1.1.32
   H2O + 1,2-dihexadec-9-enoyl-sn-glycerol 3-phosphate => 2-hexadec-9-enoyl-sn-glycerol 3-phosphate + Hexadecenoate (n-C16:1)  (cytosol)
   Genes: 6666666.58943.peg.136

45. Lysophospholipase L2 (2-acylglycerophosphotidate, n-C16:1), EC 3.1.1.5
   2-hexadec-9-enoyl-sn-glycerol 3-phosphate + H2O => Glycerol 3-phosphate + 2 H+ + Hexadecenoate (n-C16:1)  (cytosol)
   Genes: 6666666.58943.peg.140

46. glycerol-3-phosphate acyltransferase (C18:0), EC 2.3.1.15
   Glycerol 3-phosphate + Octadecanoyl-ACP (n-C18:0ACP) => 1-octadecanoyl-sn-glycerol 3-phosphate + acyl carrier protein  (cytosol)
   Genes: (6666666.58943.peg.3833 and 6666666.58943.peg.1694) or 6666666.58943.peg.3350

47. stearoyl-1-acylglycerol-3-phosphate O-acyltransferase, EC 2.3.1.51
   1-octadecanoyl-sn-glycerol 3-phosphate + Stearoyl-CoA (n-C18:0CoA) => CoA + 1,2-dioctadecanoyl-sn-glycerol 3-phosphate  (cytosol)
   Genes: 6666666.58943.peg.3798 or 6666666.58943.peg.2717

48. CDP-diacylglycerol synthetase (n-C18:0), EC 2.7.7.41
   CTP + H+ + 1,2-dioctadecanoyl-sn-glycerol 3-phosphate => CDP-1,2-dioctadecanoylglycerol + Diphosphate  (cytosol)
   Genes: 6666666.58943.peg.2749

49. CDP-Diacylglycerol pyrophostatase (n-C18:0), EC 3.6.1.26
   CDP-1,2-dioctadecanoylglycerol + H2O => CMP + 2 H+ + 1,2-dioctadecanoyl-sn-glycerol 3-phosphate  (cytosol)
   Genes: 6666666.58943.peg.2654

50. Phospholipase A1 (phosphatidate, n-C18:0), EC 3.1.1.32
   H2O + 1,2-dioctadecanoyl-sn-glycerol 3-phosphate => 2-octadecanoyl-sn-glycerol 3-phosphate + octadecanoate (n-C18:0)  (cytosol)
   Genes: 6666666.58943.peg.136

51. Lysophospholipase L2 (2-acylglycerophosphotidate, n-C18:0), EC 3.1.1.5
   2-octadecanoyl-sn-glycerol 3-phosphate + H2O => Glycerol 3-phosphate + 2 H+ + octadecanoate (n-C18:0)  (cytosol)
   Genes: 6666666.58943.peg.140

52. glycerol-3-phosphate acyltransferase (C18:1), EC 2.3.1.15
   Glycerol 3-phosphate + cis-octadec-11-enoyl-[acyl-carrier protein] (n-C18:1) => 1-octadec-11-enoyl-sn-glycerol 3-phosphate + acyl carrier protein  (cytosol)
   Genes: (6666666.58943.peg.3833 and 6666666.58943.peg.1694) or 6666666.58943.peg.3350

53. 1-octadec-7-enoyl-sn-glycerol 3-phosphate O-acyltransferase (n-C18:1), EC 2.3.1.51
   1-octadec-11-enoyl-sn-glycerol 3-phosphate + cis-octadec-11-enoyl-[acyl-carrier protein] (n-C18:1) => acyl carrier protein + 1,2-dioctadec-11-enoyl-sn-glycerol 3-phosphate  (cytosol)
   Genes: 6666666.58943.peg.3798 or 6666666.58943.peg.2717

54. CDP-diacylglycerol synthetase (n-C18:1), EC 2.7.7.41
   CTP + H+ + 1,2-dioctadec-11-enoyl-sn-glycerol 3-phosphate => CDP-1,2-dioctadec-11-enoylglycerol + Diphosphate  (cytosol)
   Genes: 6666666.58943.peg.2749

55. CDP-Diacylglycerol pyrophostatase (n-C18:1), EC 3.6.1.26
   CDP-1,2-dioctadec-11-enoylglycerol + H2O => CMP + 2 H+ + 1,2-dioctadec-11-enoyl-sn-glycerol 3-phosphate  (cytosol)
   Genes: 6666666.58943.peg.2654

56. Phospholipase A1 (phosphatidate, n-C18:1), EC 3.1.1.32
   H2O + 1,2-dioctadec-11-enoyl-sn-glycerol 3-phosphate => 2-octadec-11-enoyl-sn-glycerol 3-phosphate + octadecenoate (n-C18:1)  (cytosol)
   Genes: 6666666.58943.peg.136

57. Lysophospholipase L2 (2-acylglycerophosphotidate, n-C18:1), EC 3.1.1.5
   2-octadec-11-enoyl-sn-glycerol 3-phosphate + H2O => Glycerol 3-phosphate + 2 H+ + octadecenoate (n-C18:1)  (cytosol)
   Genes: 6666666.58943.peg.140

58. anteisopentadecanoyl-glycerol-3-phosphate O-acyltransferase, EC 2.3.1.15
   fa4coa,Anteiso-C15:0 CoA Anteisopentadecanoyl-CoA + Glycerol 3-phosphate + H+ => 1-anteisopentadecanoyl-sn-glycerol 3-phosphate (12-methyl-tetradecanoyl, anteiso-C15) + CoA  (cytosol)
   Genes: (6666666.58943.peg.3833 and 6666666.58943.peg.1694) or 6666666.58943.peg.3350

59. anteisopentadecanoyl-1-acylglycerol-3-phosphate O-acyltransferase, EC 2.3.1.51
   1-anteisopentadecanoyl-sn-glycerol 3-phosphate (12-methyl-tetradecanoyl, anteiso-C15) + fa4coa,Anteiso-C15:0 CoA Anteisopentadecanoyl-CoA => CoA + H+ + 1,2-dianteisopentadecanoyl-sn-glycerol 3-phosphate (12-methyl-tetradecanoyl, anteiso-C15)  (cytosol)
   Genes: 6666666.58943.peg.3798 or 6666666.58943.peg.2717

60. anteisopentadecanoyl-phosphatidate cytidylyltransferase, EC 2.7.7.41
   CTP + H+ + 1,2-dianteisopentadecanoyl-sn-glycerol 3-phosphate (12-methyl-tetradecanoyl, anteiso-C15) => CDP-1,2-dianteisopentadecanoylglycerol (12-methyl-tetradecanoyl, anteiso-C15) + Diphosphate  (cytosol)
   Genes: 6666666.58943.peg.2749

61. anteisopentadecanoyl-CDPdiacylglycerolsn-glycerol-3-phosphate 3-phosphatidyltransferase, EC 2.7.8.5
   CDP-1,2-dianteisopentadecanoylglycerol (12-methyl-tetradecanoyl, anteiso-C15) + Glycerol 3-phosphate => CMP + H+ + Phosphatidylglycerophosphate (12-methyl-tetradecanoyl, anteiso-C15)  (cytosol)
   Genes: 6666666.58943.peg.903

62. anteisopentadecanoyl-Phosphatidylglycerophosphate phosphohydrolase, EC 3.1.3.27
   H2O + Phosphatidylglycerophosphate (12-methyl-tetradecanoyl, anteiso-C15) => Phosphatidylglycerol (12-methyl-tetradecanoyl, anteiso-C15) + phosphate  (cytosol)
   Genes: 6666666.58943.peg.1183 or 6666666.58943.peg.2364

63. anteisopentadecanoyl-cardiolipin synthase, EC 2.7.8.-
   2 Phosphatidylglycerol (12-methyl-tetradecanoyl, anteiso-C15) <=> cardiolipin (12-methyl-tetradecanoyl, anteiso-C15) + Glycerol  (cytosol)
   Genes: 6666666.58943.peg.2010 or 6666666.58943.peg.1739 or 6666666.58943.peg.1155

64. myristoyl-cardiolipin synthase, EC 2.7.8.-
   2 Phosphatidylglycerol (ditetradecanoyl, n-C14:0) <=> cardiolipin (tetratetradecanoyl, n-C14:0) + Glycerol  (cytosol)
   Genes: 6666666.58943.peg.2010 or 6666666.58943.peg.1739 or 6666666.58943.peg.1155

65. palmitoyl-cardiolipin synthase, EC 2.7.8.-
   2 Phosphatidylglycerol (dihexadecanoyl, n-C16:0) <=> cardiolipin (tetrahexadecanoyl, n-C16:0) + Glycerol  (cytosol)
   Genes: 6666666.58943.peg.2010 or 6666666.58943.peg.1739 or 6666666.58943.peg.1155

66. stearoyl-cardiolipin synthase, EC 2.7.8.-
   2 Phosphatidylglycerol (dioctadecanoyl, n-C18:0) <=> cardiolipin (tetraoctadecanoyl, n-C18:0) + Glycerol  (cytosol)
   Genes: 6666666.58943.peg.2010 or 6666666.58943.peg.1739 or 6666666.58943.peg.1155

67. anteisoheptadecanoyl-cardiolipin synthase, EC 2.7.8.-
   2 Phosphatidylglycerol (14-methyl-hexadecanoyl, anteiso-C17) <=> cardiolipin (14-methyl-hexadecanoyl, anteiso-C17) + Glycerol  (cytosol)
   Genes: 6666666.58943.peg.2010 or 6666666.58943.peg.1739 or 6666666.58943.peg.1155

68. isotetradecanoyl-cardiolipin synthase, EC 2.7.8.-
   2 Phosphatidylglycerol (12-methyltridecanoyl, iso-C14) <=> cardiolipin (12-methyl-tridecanoyl, iso-C14) + Glycerol  (cytosol)
   Genes: 6666666.58943.peg.2010 or 6666666.58943.peg.1739 or 6666666.58943.peg.1155

69. isopentadecanoyl-cardiolipin synthase, EC 2.7.8.-
   2 Phosphatidylglycerol (13-methyltetradecanoyl, iso-C15) <=> cardiolipin (13-methyl-tetradecanoyl, iso-C15) + Glycerol  (cytosol)
   Genes: 6666666.58943.peg.2010 or 6666666.58943.peg.1739 or 6666666.58943.peg.1155

70. isohexadecanoyl-cardiolipin synthase, EC 2.7.8.-
   2 Phosphatidylglycerol (14-methylpentadecanoyl, iso-C16) <=> cardiolipin (14-methyl-pentadecanoyl, iso-C16) + Glycerol  (cytosol)
   Genes: 6666666.58943.peg.2010 or 6666666.58943.peg.1739 or 6666666.58943.peg.1155

71. isoheptadecanoyl-cardiolipin synthase, EC 2.7.8.-
   2 Phosphatidylglycerol (15-methyl-hexadecanoyl, iso-C17) <=> cardiolipin (15-methyl-hexadecanoyl, iso-C17) + Glycerol  (cytosol)
   Genes: 6666666.58943.peg.2010 or 6666666.58943.peg.1739 or 6666666.58943.peg.1155

72. Glycerol dehydratase, EC 4.2.1.30
   Glycerol => 3-Hydroxypropanal + H2O  (cytosol)

73. Glycerol dehydrogenase, EC 1.1.1.6
   Glycerol + NAD+ => glycerone + H+ + NADH  (cytosol)
   Genes: 6666666.58943.peg.2625 or 6666666.58943.peg.3853 or 6666666.58943.peg.2194

74. dihydroxyacetone kinase, EC 2.7.1.29
   ATP + glycerone => ADP + Dihydroxyacetone phosphate + H+  (cytosol)
   Genes: 6666666.58943.peg.3855

75. Alkaline Phosphatase, EC 3.1.3.1
   Dihydroxyacetone phosphate + H2O => glycerone + phosphate  (cytosol)
   Genes: 6666666.58943.peg.2403

76. Glycerol-3-Phosphate Dehydrogenase (NAD), EC 1.1.1.94
   Glycerol 3-phosphate + NAD+ <=> Dihydroxyacetone phosphate + H+ + NADH  (cytosol)
   Genes: 6666666.58943.peg.4359

77. Glycerol Kinase, EC 2.7.1.30
   ATP + Glycerol => ADP + Glycerol 3-phosphate + H+  (cytosol)
   Genes: 6666666.58943.peg.2645

78. anteisoheptadecanoyl-glycerol-3-phosphate O-acyltransferase, EC 2.3.1.15
   fa12coa,Anteiso-C17:0 CoA Anteisoheptadecanoyl-CoA + Glycerol 3-phosphate => 1-anteisoheptadecanoyl-sn-glycerol 3-phosphate (14-methyl-hexadecanoyl, anteiso-C17) + CoA  (cytosol)
   Genes: (6666666.58943.peg.3833 and 6666666.58943.peg.1694) or 6666666.58943.peg.3350

79. anteisoheptadecanoyl-1-acylglycerol-3-phosphate O-acyltransferase, EC 2.3.1.51
   1-anteisoheptadecanoyl-sn-glycerol 3-phosphate (14-methyl-hexadecanoyl, anteiso-C17) + fa12coa,Anteiso-C17:0 CoA Anteisoheptadecanoyl-CoA => CoA + 1,2-dianteisoheptadecanoyl-sn-glycerol 3-phosphate (14-methyl-hexadecanoyl, anteiso-C17)  (cytosol)
   Genes: 6666666.58943.peg.3798 or 6666666.58943.peg.2717

80. anteisoheptadecanoyl-phosphatidate cytidylyltransferase, EC 2.7.7.41
   CTP + H+ + 1,2-dianteisoheptadecanoyl-sn-glycerol 3-phosphate (14-methyl-hexadecanoyl, anteiso-C17) => CDP-1,2-dianteisoheptadecanoylglycerol (14-methyl-hexadecanoyl, anteiso-C17) + Diphosphate  (cytosol)
   Genes: 6666666.58943.peg.2749

81. anteisoheptadecanoyl-CDPdiacylglycerolsn-glycerol-3-phosphate 3-phosphatidyltransferase, EC 2.7.8.5
   CDP-1,2-dianteisoheptadecanoylglycerol (14-methyl-hexadecanoyl, anteiso-C17) + Glycerol 3-phosphate => CMP + H+ + Phosphatidylglycerophosphate (14-methyl-hexadecanoyl, anteiso-C17)  (cytosol)
   Genes: 6666666.58943.peg.903

82. anteisoheptadecanoyl-Phosphatidylglycerophosphate phosphohydrolase, EC 3.1.3.27
   H2O + Phosphatidylglycerophosphate (14-methyl-hexadecanoyl, anteiso-C17) => Phosphatidylglycerol (14-methyl-hexadecanoyl, anteiso-C17) + phosphate  (cytosol)
   Genes: 6666666.58943.peg.1183 or 6666666.58943.peg.2364

83. anteisoheptadecanoyl-CDPdiacylglycerol-serine O-phosphatidyltransferase, EC 2.7.8.8
   CDP-1,2-dianteisoheptadecanoylglycerol (14-methyl-hexadecanoyl, anteiso-C17) + L-serine => CMP + H+ + Phosphatidylserine (14-methyl-hexadecanoyl, anteiso-C17)  (cytosol)
   Genes: 6666666.58943.peg.168

84. anteisoheptadecanoyl-phosphatidylserine decarboxylase, EC 4.1.1.65
   H+ + Phosphatidylserine (14-methyl-hexadecanoyl, anteiso-C17) => CO2 + Phosphatidylethanolamine (14-methyl-hexadecanoyl, anteiso-C17)  (cytosol)
   Genes: 6666666.58943.peg.3170

85. isotetradecanoyl-glycerol-3-phosphate O-acyltransferase, EC 2.3.1.15
   Glycerol 3-phosphate + H+ + fa1coa,Iso-C14:0 CoA Isotetradecanoyl-CoA => 1-isotetradecanoyl-sn-glycerol 3-phosphate (12-methyl-tridecanoyl, iso-C14) + CoA  (cytosol)
   Genes: (6666666.58943.peg.3833 and 6666666.58943.peg.1694) or 6666666.58943.peg.3350

86. isotetradecanoyl-1-acylglycerol-3-phosphate O-acyltransferase, EC 2.3.1.51
   1-isotetradecanoyl-sn-glycerol 3-phosphate (12-methyl-tridecanoyl, iso-C14) + fa1coa,Iso-C14:0 CoA Isotetradecanoyl-CoA => CoA + H+ + 1,2-diisotetradecanoyl-sn-glycerol 3-phosphate (12-methyl-tridecanoyl, iso-C14)  (cytosol)
   Genes: 6666666.58943.peg.3798 or 6666666.58943.peg.2717

87. isotetradecanoyl-phosphatidate cytidylyltransferase, EC 2.7.7.41
   CTP + H+ + 1,2-diisotetradecanoyl-sn-glycerol 3-phosphate (12-methyl-tridecanoyl, iso-C14) => CDP-1,2-diisotetradecanoylglycerol (12-methyl-tridecanoyl, iso-C14) + Diphosphate  (cytosol)
   Genes: 6666666.58943.peg.2749

88. isotetradecanoyl-CDPdiacylglycerolsn-glycerol-3-phosphate 3-phosphatidyltransferase, EC 2.7.8.5
   CDP-1,2-diisotetradecanoylglycerol (12-methyl-tridecanoyl, iso-C14) + Glycerol 3-phosphate => CMP + H+ + Phosphatidylglycerophosphate (12-methyltridecanoyl, iso-C14)  (cytosol)
   Genes: 6666666.58943.peg.903

89. isotetradecanoyl-Phosphatidylglycerophosphate phosphohydrolase, EC 3.1.3.27
   H2O + Phosphatidylglycerophosphate (12-methyltridecanoyl, iso-C14) => Phosphatidylglycerol (12-methyltridecanoyl, iso-C14) + phosphate  (cytosol)
   Genes: 6666666.58943.peg.1183 or 6666666.58943.peg.2364

90. isotetradecanoyl-CDPdiacylglycerol-serine O-phosphatidyltransferase, EC 2.7.8.8
   CDP-1,2-diisotetradecanoylglycerol (12-methyl-tridecanoyl, iso-C14) + L-serine => CMP + H+ + Phosphatidylserine (12-methyl-tridecanoyl, iso-C14)  (cytosol)
   Genes: 6666666.58943.peg.168

91. isotetradecanoyl-phosphatidylserine decarboxylase, EC 4.1.1.65
   H+ + Phosphatidylserine (12-methyl-tridecanoyl, iso-C14) => CO2 + Phosphatidylethanolamine (12-methyl-tridecanoyl, iso-C14)  (cytosol)
   Genes: 6666666.58943.peg.3170

92. isopentadecanoyl-glycerol-3-phosphate O-acyltransferase, EC 2.3.1.15
   Glycerol 3-phosphate + H+ + fa3coa,Iso-C15:0 CoA Isopentadecanoyl-CoA => 1-isopentadecanoyl-sn-glycerol 3-phosphate (13-methyl-tetradecanoyl, iso-C15) + CoA  (cytosol)
   Genes: (6666666.58943.peg.3833 and 6666666.58943.peg.1694) or 6666666.58943.peg.3350

93. isopentadecanoyl-1-acylglycerol-3-phosphate O-acyltransferase, EC 2.3.1.51
   1-isopentadecanoyl-sn-glycerol 3-phosphate (13-methyl-tetradecanoyl, iso-C15) + fa3coa,Iso-C15:0 CoA Isopentadecanoyl-CoA => CoA + H+ + 1,2-diisopentadecanoyl-sn-glycerol 3-phosphate (13-methyl-tetradecanoyl, iso-C15)  (cytosol)
   Genes: 6666666.58943.peg.3798 or 6666666.58943.peg.2717

94. isopentadecanoyl-phosphatidate cytidylyltransferase, EC 2.7.7.41
   CTP + H+ + 1,2-diisopentadecanoyl-sn-glycerol 3-phosphate (13-methyl-tetradecanoyl, iso-C15) => CDP-1,2-diisopentadecanoylglycerol (13-methyl-tetradecanoyl, iso-C15) + Diphosphate  (cytosol)
   Genes: 6666666.58943.peg.2749

95. isopentadecanoyl-CDPdiacylglycerolsn-glycerol-3-phosphate 3-phosphatidyltransferase, EC 2.7.8.5
   CDP-1,2-diisopentadecanoylglycerol (13-methyl-tetradecanoyl, iso-C15) + Glycerol 3-phosphate => CMP + H+ + Phosphatidylglycerophosphate (13-methyltetradecanoyl, iso-C15)  (cytosol)
   Genes: 6666666.58943.peg.903

96. isopentadecanoyl-Phosphatidylglycerophosphate phosphohydrolase, EC 3.1.3.27
   H2O + Phosphatidylglycerophosphate (13-methyltetradecanoyl, iso-C15) => Phosphatidylglycerol (13-methyltetradecanoyl, iso-C15) + phosphate  (cytosol)
   Genes: 6666666.58943.peg.1183 or 6666666.58943.peg.2364

97. isopentadecanoyl-CDPdiacylglycerol-serine O-phosphatidyltransferase, EC 2.7.8.8
   CDP-1,2-diisopentadecanoylglycerol (13-methyl-tetradecanoyl, iso-C15) + L-serine => CMP + H+ + Phosphatidylserine (13-methyl-tetradecanoyl, iso-C15)  (cytosol)
   Genes: 6666666.58943.peg.168

98. isopentadecanoyl-phosphatidylserine decarboxylase, EC 4.1.1.65
   H+ + Phosphatidylserine (13-methyl-tetradecanoyl, iso-C15) => CO2 + Phosphatidylethanolamine (13-methyl-tetradecanoyl, iso-C15)  (cytosol)
   Genes: 6666666.58943.peg.3170

99. isohexadecanoyl-glycerol-3-phosphate O-acyltransferase, EC 2.3.1.15
   Glycerol 3-phosphate + H+ + fa6coa,Iso-C16:0 CoA Isohexadecanoyl-CoA => 1-isohexadecanoyl-sn-glycerol 3-phosphate (14-methyl-pentadecanoyl, iso-C16) + CoA  (cytosol)
   Genes: (6666666.58943.peg.3833 and 6666666.58943.peg.1694) or 6666666.58943.peg.3350

100. isohexadecanoyl-1-acylglycerol-3-phosphate O-acyltransferase, EC 2.3.1.51
   1-isohexadecanoyl-sn-glycerol 3-phosphate (14-methyl-pentadecanoyl, iso-C16) + fa6coa,Iso-C16:0 CoA Isohexadecanoyl-CoA => CoA + H+ + 1,2-diisohexadecanoyl-sn-glycerol 3-phosphate (14-methyl-pentadecanoyl, iso-C16)  (cytosol)
   Genes: 6666666.58943.peg.3798 or 6666666.58943.peg.2717

101. isohexadecanoyl-phosphatidate cytidylyltransferase, EC 2.7.7.41
   CTP + H+ + 1,2-diisohexadecanoyl-sn-glycerol 3-phosphate (14-methyl-pentadecanoyl, iso-C16) => CDP-1,2-diisohexadecanoylglycerol (14-methyl-pentadecanoyl, iso-C16) + Diphosphate  (cytosol)
   Genes: 6666666.58943.peg.2749

102. isohexadecanoyl-CDPdiacylglycerolsn-glycerol-3-phosphate 3-phosphatidyltransferase, EC 2.7.8.5
   CDP-1,2-diisohexadecanoylglycerol (14-methyl-pentadecanoyl, iso-C16) + Glycerol 3-phosphate => CMP + H+ + Phosphatidylglycerophosphate (14-methylpentadecanoyl, iso-C16)  (cytosol)
   Genes: 6666666.58943.peg.903

103. isohexadecanoyl-Phosphatidylglycerophosphate phosphohydrolase, EC 3.1.3.27
   H2O + Phosphatidylglycerophosphate (14-methylpentadecanoyl, iso-C16) => Phosphatidylglycerol (14-methylpentadecanoyl, iso-C16) + phosphate  (cytosol)
   Genes: 6666666.58943.peg.1183 or 6666666.58943.peg.2364

104. isohexadecanoyl-CDPdiacylglycerol-serine O-phosphatidyltransferase, EC 2.7.8.8
   CDP-1,2-diisohexadecanoylglycerol (14-methyl-pentadecanoyl, iso-C16) + L-serine => CMP + H+ + Phosphatidylserine (14-methyl-pentadecanoyl, iso-C16)  (cytosol)
   Genes: 6666666.58943.peg.168

105. isohexadecanoyl-phosphatidylserine decarboxylase, EC 4.1.1.65
   H+ + Phosphatidylserine (14-methyl-pentadecanoyl, iso-C16) => CO2 + Phosphatidylethanolamine (14-methyl-pentadecanoyl, iso-C16)  (cytosol)
   Genes: 6666666.58943.peg.3170

106. isoheptadecanoyl-glycerol-3-phosphate O-acyltransferase, EC 2.3.1.15
   Glycerol 3-phosphate + fa11coa, Iso-C17:0 CoA Isoheptadecanoyl-CoA => 1-isoheptadecanoyl-sn-glycerol 3-phosphate (15-methyl-hexadecanoyl, iso-C17) + CoA  (cytosol)
   Genes: (6666666.58943.peg.3833 and 6666666.58943.peg.1694) or 6666666.58943.peg.3350

107. isoheptadecanoyl-1-acylglycerol-3-phosphate O-acyltransferase, EC 2.3.1.51
   1-isoheptadecanoyl-sn-glycerol 3-phosphate (15-methyl-hexadecanoyl, iso-C17) + fa11coa, Iso-C17:0 CoA Isoheptadecanoyl-CoA => CoA + 1,2-diisoheptadecanoyl-sn-glycerol 3-phosphate (15-methyl-hexadecanoyl, iso-C17)  (cytosol)
   Genes: 6666666.58943.peg.3798 or 6666666.58943.peg.2717

108. isoheptadecanoyl-phosphatidate cytidylyltransferase, EC 2.7.7.41
   CTP + H+ + 1,2-diisoheptadecanoyl-sn-glycerol 3-phosphate (15-methyl-hexadecanoyl, iso-C17) => CDP-1,2-diisoheptadecanoylglycerol (15-methyl-hexadecanoyl, iso-C17) + Diphosphate  (cytosol)
   Genes: 6666666.58943.peg.2749

109. isoheptadecanoyl-CDPdiacylglycerolsn-glycerol-3-phosphate 3-phosphatidyltransferase, EC 2.7.8.5
   CDP-1,2-diisoheptadecanoylglycerol (15-methyl-hexadecanoyl, iso-C17) + Glycerol 3-phosphate => CMP + H+ + Phosphatidylglycerophosphate (15-methyl-hexadecanoyl, iso-C17)  (cytosol)
   Genes: 6666666.58943.peg.903

110. isoheptadecanoyl-Phosphatidylglycerophosphate phosphohydrolase, EC 3.1.3.27
   H2O + Phosphatidylglycerophosphate (15-methyl-hexadecanoyl, iso-C17) => Phosphatidylglycerol (15-methyl-hexadecanoyl, iso-C17) + phosphate  (cytosol)
   Genes: 6666666.58943.peg.1183 or 6666666.58943.peg.2364

Subsystem: Glycerophospholipid metabolism